Organism: Pseudofulvimonas gallinarii. Proteins placed by automatic annotation (unreviewed entries).

Sub-pathway: UDP-alpha-D-glucuronate from UDP-alpha-D-glucose
Step 1 of 1: UDP-glucose 6-dehydrogenase (EC 1.1.1.22). Genes: EDC25_10290 (A0A4R3LQC8)
  UDP-alpha-D-glucose + 2 NAD(+) + H2O = UDP-alpha-D-glucuronate + 2 NADH + 3 H(+) [RHEA:23596]

Pathway: UDP-alpha-D-glucuronate biosynthesis (nucleotide-sugar biosynthesis) in Pseudofulvimonas gallinarii.
